Organism: Blastochloris sulfoviridis. Proteins placed by automatic annotation (unreviewed entries).

Sub-pathway: N(2)-acetyl-L-ornithine from L-glutamate
Step 1 of 4: amino-acid N-acetyltransferase (EC 2.3.1.1); glutamate N-acetyltransferase (EC 2.3.1.35). Genes: argJ (F1193_13250, A0A5M6HR05)
  L-glutamate + acetyl-CoA = N-acetyl-L-glutamate + CoA + H(+) [RHEA:24292]
  N(2)-acetyl-L-ornithine + L-glutamate = N-acetyl-L-glutamate + L-ornithine [RHEA:15349]
Step 2 of 4: acetylglutamate kinase (EC 2.7.2.8). Genes: argB (F1193_03665, A0A5M6I446)
  N-acetyl-L-glutamate + ATP = N-acetyl-L-glutamyl 5-phosphate + ADP [RHEA:14629]
Step 3 of 4: N-acetyl-gamma-glutamyl-phosphate reductase (EC 1.2.1.38). Genes: argC (F1193_09370, A0A5M6I1H5)
  N-acetyl-L-glutamate 5-semialdehyde + phosphate + NADP(+) = N-acetyl-L-glutamyl 5-phosphate + NADPH + H(+) [RHEA:21588]
Step 4 of 4: acetylornithine transaminase (EC 2.6.1.11). Genes: argD (F1193_08100, A0A5M6I146)
  N(2)-acetyl-L-ornithine + 2-oxoglutarate = N-acetyl-L-glutamate 5-semialdehyde + L-glutamate [RHEA:18049]

Sub-pathway: carbamoyl phosphate from bicarbonate
Step 1 of 1: carbamoyl-phosphate synthase (glutamine-hydrolyzing) (EC 6.3.5.5). Genes: carA (F1193_08450, A0A5M6I180)
  hydrogencarbonate + L-glutamine + 2 ATP + H2O = carbamoyl phosphate + L-glutamate + 2 ADP + phosphate + 2 H(+) [RHEA:18633]
  L-glutamine + H2O = L-glutamate + NH4(+) [RHEA:15889]
Step 1 of 1: carbamoyl-phosphate synthase (glutamine-hydrolyzing) (EC 6.3.5.5); carbamoyl-phosphate synthase (ammonia) (EC 6.3.4.16). Genes: carB (F1193_05285, A0A5M6I3Y7)
  hydrogencarbonate + L-glutamine + 2 ATP + H2O = carbamoyl phosphate + L-glutamate + 2 ADP + phosphate + 2 H(+) [RHEA:18633]
  hydrogencarbonate + NH4(+) + 2 ATP = carbamoyl phosphate + 2 ADP + phosphate + 2 H(+) [RHEA:18029]

Sub-pathway: L-arginine from L-ornithine and carbamoyl phosphate
Step 2 of 3: argininosuccinate synthase (EC 6.3.4.5). Genes: argG (F1193_01320, A0A5M6I6A1)
  L-citrulline + L-aspartate + ATP = 2-(N(omega)-L-arginino)succinate + AMP + diphosphate + H(+) [RHEA:10932]
Step 3 of 3: argininosuccinate lyase (EC 4.3.2.1). Genes: argH (F1193_01535, A0A5M6I539)
  2-(N(omega)-L-arginino)succinate = fumarate + L-arginine [RHEA:24020]

Pathway: L-arginine biosynthesis (amino-acid biosynthesis) in Blastochloris sulfoviridis.
